Organism: Fermentimonas caenicola. Proteins placed by automatic annotation (unreviewed entries).

Member: glucuronate isomerase (EC 5.3.1.12). Genes: uxaC (ING2E5B_2325, A0A098C3N1)
  D-glucuronate = D-fructuronate [RHEA:13049]
  aldehydo-D-galacturonate = keto-D-tagaturonate [RHEA:27702]

Pathway: pentose and glucuronate interconversion (carbohydrate metabolism) in Fermentimonas caenicola.
